Organism: Corvus brachyrhynchos. Proteins placed by automatic annotation (unreviewed entries).

Other members. Genes: N302_05739 (A0A091FDT3)

Pathway: guanine degradation (purine metabolism) in Corvus brachyrhynchos.
